Organism: Oropetium thomaeum
Source: MapMan bin assignment (PLAZA 5.0)

Genes assigned to this bin (1):
- Ot_Chr1_g11431

MapMan bin: RNA biosynthesis > RNA polymerase II-dependent transcription > transcription co-activation > TAF module shared with SAGA/TFIId complexes > component TAF6
Identifier: 15.3.4.1.2
Parent bin: RNA biosynthesis > RNA polymerase II-dependent transcription > transcription co-activation > TAF module shared with SAGA/TFIId complexes
